Organism: Pampusana beccarii. Proteins placed by automatic annotation (unreviewed entries).

Sub-pathway: orotate from (S)-dihydroorotate (quinone route)
Step 1 of 1: dihydroorotate dehydrogenase (quinone) (EC 1.3.5.2). Genes: Dhodh (ALOBEC_R14153, A0A7L4G8V6)
  (S)-dihydroorotate + a quinone = orotate + a quinol [RHEA:30187]

Sub-pathway: UMP from orotate
Step 2 of 2: orotidine-5'-phosphate decarboxylase (EC 4.1.1.23); orotate phosphoribosyltransferase (EC 2.4.2.10). Genes: Umps (ALOBEC_R10826, A0A7L4F8G8)
  orotidine 5'-phosphate + H(+) = UMP + CO2 [RHEA:11596]
  orotidine 5'-phosphate + diphosphate = orotate + 5-phospho-alpha-D-ribose 1-diphosphate [RHEA:10380]

Pathway: UMP biosynthesis via de novo pathway (pyrimidine metabolism) in Pampusana beccarii.
